L-methionine biosynthesis via de novo pathway in Thermonema lapsum

Class: Amino-acid biosynthesis. Proteins placed by automatic annotation (unreviewed entries).

Sub-pathway: L-homoserine from L-aspartate
Step 1 of 3: aspartate kinase (EC 2.7.2.4). Genes: FHS56_001635 (A0A846MRY6), FHS56_002422 (A0A846MT43)
  L-aspartate + ATP = 4-phospho-L-aspartate + ADP [RHEA:23776]
Step 2 of 3: aspartate-semialdehyde dehydrogenase (EC 1.2.1.11). Genes: asd (FHS56_002433, A0A846MTW9)
  L-aspartate 4-semialdehyde + phosphate + NADP(+) = 4-phospho-L-aspartate + NADPH + H(+) [RHEA:24284]
Step 3 of 3: homoserine dehydrogenase (EC 1.1.1.3). Genes: FHS56_000960 (A0A846MPL1)
  L-homoserine + NADP(+) = L-aspartate 4-semialdehyde + NADPH + H(+) [RHEA:15761]

Sub-pathway: L-methionine from L-homocysteine (MetH route)
Step 1 of 1: methionine synthase (EC 2.1.1.13). Genes: FHS56_001670 (A0A846MSC3)
  (6S)-5-methyl-5,6,7,8-tetrahydrofolate + L-homocysteine = (6S)-5,6,7,8-tetrahydrofolate + L-methionine [RHEA:11172]

Sub-pathway: O-acetyl-L-homoserine from L-homoserine
Step 1 of 1: homoserine O-acetyltransferase (EC 2.3.1.31). Genes: metXA (FHS56_000959, A0A846MPJ0)
  L-homoserine + acetyl-CoA = O-acetyl-L-homoserine + CoA [RHEA:13701]
